Glycolysis in Loigolactobacillus bifermentans DSM 20003

Class: Carbohydrate degradation. Proteins placed by automatic annotation (unreviewed entries).

Sub-pathway: D-glyceraldehyde 3-phosphate and glycerone phosphate from D-glucose
Step 2 of 4: glucose-6-phosphate isomerase (EC 5.3.1.9). Genes: pgi (FC07_GL002768, A0A0R1GYH5)
  alpha-D-glucose 6-phosphate = beta-D-fructose 6-phosphate [RHEA:11816]
Step 3 of 4: 6-phosphofructokinase (EC 2.7.1.11). Genes: pfkA (FC07_GL000800, A0A0R1GS25)
  beta-D-fructose 6-phosphate + ATP = beta-D-fructose 1,6-bisphosphate + ADP + H(+) [RHEA:16109]

Sub-pathway: D-glyceraldehyde 3-phosphate from glycerone phosphate
Step 1 of 1: triose-phosphate isomerase (EC 5.3.1.1). Genes: tpiA (FC07_GL001672, A0A0R1H3C3)
  D-glyceraldehyde 3-phosphate = dihydroxyacetone phosphate [RHEA:18585]

Sub-pathway: pyruvate from D-glyceraldehyde 3-phosphate
Step 2 of 5: phosphoglycerate kinase (EC 2.7.2.3). Genes: pgk (FC07_GL001671, A0A0R1H365)
  (2R)-3-phosphoglycerate + ATP = (2R)-3-phospho-glyceroyl phosphate + ADP [RHEA:14801]
Step 3 of 5: phosphoglycerate mutase (2,3-diphosphoglycerate-dependent) (EC 5.4.2.11); phosphoglycerate mutase (2,3-diphosphoglycerate-independent) (EC 5.4.2.12). Genes: gpmA (FC07_GL001912, A0A0R1GF00), gpmA (FC07_GL001418, A0A0R1GGL0)
  (2R)-2-phosphoglycerate = (2R)-3-phosphoglycerate [RHEA:15901]
Step 4 of 5: phosphopyruvate hydratase (EC 4.2.1.11). Genes: eno (FC07_GL002021, A0A0R1GMR8)
  (2R)-2-phosphoglycerate = phosphoenolpyruvate + H2O [RHEA:10164]
Step 5 of 5: pyruvate kinase (EC 2.7.1.40). Genes: FC07_GL000801 (A0A0R1GJQ8)
  pyruvate + ATP = phosphoenolpyruvate + ADP + H(+) [RHEA:18157]
